MapMan bin: Protein homeostasis > ubiquitin-proteasome system > ubiquitin-fold protein conjugation > ubiquitin conjugation (ubiquitylation) > ubiquitin-ligase E3 activities > RING-domain E3 ligase activities > RING-C2-class E3 ligase
Species: Acer truncatum
Database: MapMan bin assignment (PLAZA 5.0)
Identifier: 19.2.2.1.4.3.1
Parent bin: Protein homeostasis > ubiquitin-proteasome system > ubiquitin-fold protein conjugation > ubiquitin conjugation (ubiquitylation) > ubiquitin-ligase E3 activities > RING-domain E3 ligase activities

Genes assigned to this bin (2):
- Atru.chr6.2167
- Atru.chr9.2386
